RNA biosynthesis > RNA polymerase II-dependent transcription > RNA polymerase-II assembly and nuclear import > assembly factor (RPAP3)
Hordeum vulgare, MapMan bin assignment (PLAZA 5.0)

Identifier: 15.3.1.1
Parent bin: RNA biosynthesis > RNA polymerase II-dependent transcription > RNA polymerase-II assembly and nuclear import

Genes assigned to this bin (1):
- Horvu_MOREX_1H01G103100
